Organism: Mycena sanguinolenta. Proteins placed by automatic annotation (unreviewed entries).

Sub-pathway: S-methyl-5-thio-alpha-D-ribose 1-phosphate from S-methyl-5'-thioadenosine (phosphorylase route)
Step 1 of 1: S-methyl-5'-thioadenosine phosphorylase (EC 2.4.2.28). Genes: MSAN_01114900 (A0A8H6YGR5), MSAN_01550000 (A0A8H7CUW9)
  S-methyl-5'-thioadenosine + phosphate = 5-(methylsulfanyl)-alpha-D-ribose 1-phosphate + adenine [RHEA:11852]

Sub-pathway: L-methionine from S-methyl-5-thio-alpha-D-ribose 1-phosphate
Step 2 of 6: methylthioribulose 1-phosphate dehydratase (EC 4.2.1.109). Genes: MDE1 (MSAN_01775100, A0A8H6XXP7)
  5-(methylsulfanyl)-D-ribulose 1-phosphate = 5-methylsulfanyl-2,3-dioxopentyl phosphate + H2O [RHEA:15549]
Step 5 of 6: acireductone dioxygenase (Ni(2+)-requiring) (EC 1.13.11.53); acireductone dioxygenase (Fe(2+)-requiring) (EC 1.13.11.54). Genes: ADI1 (MSAN_01531500, A0A8H6Y523), ADI1 (MSAN_01527700, A0A8H6Y7R1), ADI1 (MSAN_01546100, A0A8H7CWX6)
  1,2-dihydroxy-5-(methylsulfanyl)pent-1-en-3-one + O2 = 3-(methylsulfanyl)propanoate + CO + formate + 2 H(+) [RHEA:14161]
  1,2-dihydroxy-5-(methylsulfanyl)pent-1-en-3-one + O2 = 4-methylsulfanyl-2-oxobutanoate + formate + 2 H(+) [RHEA:24504]
Step 5 of 6: acireductone dioxygenase (Fe(2+)-requiring) (EC 1.13.11.54); acireductone dioxygenase (Ni(2+)-requiring) (EC 1.13.11.53). Genes: ADI1 (MSAN_01531700, A0A8H7CWZ9), ADI1 (MSAN_01528600, A0A8H7CZ88), ADI1 (MSAN_01544700, A0A8H7CZW1)
  1,2-dihydroxy-5-(methylsulfanyl)pent-1-en-3-one + O2 = 4-methylsulfanyl-2-oxobutanoate + formate + 2 H(+) [RHEA:24504]
  1,2-dihydroxy-5-(methylsulfanyl)pent-1-en-3-one + O2 = 3-(methylsulfanyl)propanoate + CO + formate + 2 H(+) [RHEA:14161]

Pathway: L-methionine biosynthesis via salvage pathway (amino-acid biosynthesis) in Mycena sanguinolenta.
